Organism: Epicoccum nigrum. Proteins placed by automatic annotation (unreviewed entries).

Sub-pathway: L-homoserine from L-aspartate
Step 2 of 3: aspartate-semialdehyde dehydrogenase (EC 1.2.1.11). Genes: B5807_08153 (A0A1Y2LQN9)
  L-aspartate 4-semialdehyde + phosphate + NADP(+) = 4-phospho-L-aspartate + NADPH + H(+) [RHEA:24284]
Step 3 of 3: homoserine dehydrogenase (EC 1.1.1.3). Genes: B5807_00214 (A0A1Y2MI07)
  L-homoserine + NADP(+) = L-aspartate 4-semialdehyde + NADPH + H(+) [RHEA:15761]

Not placed at a step:
Other members. Genes: B5807_03936 (A0A1Y2M788)

Pathway: L-methionine biosynthesis via de novo pathway (amino-acid biosynthesis) in Epicoccum nigrum.
